EMBL GEMs Oleiagrimonas soli 3 5X: Inorganic Ion Transport and Metabolism
Organism: Oleiagrimonas soli 3 5X
27 reactions and 23 genes.
The model file names no subsystems; reactions are grouped by the subsystem or pathway that their identifiers have in BiGG, VMH, KEGG or MetaCyc, so a group may be only a fragment of its pathway.

1. Arsenate reductase, EC 1.20.4.1
   Arsenate + 2 Reduced glutathione => Arsenite + Oxidized glutathione + H2O  (cytosol)
   Genes: WP_043101052.1

2. Calcium / sodium antiporter (1:1)
   Calcium [cytosol] + Sodium [periplasm] <=> Sodium [cytosol] + Calcium [periplasm]

3. Cadmium (+2) transport in via permease (no H+)
   Cadmium [periplasm] => Cadmium [cytosol]

4. Chloride transport out via proton antiport (2:1) (periplasm)
   H+ [cytosol] + 2 Chloride [periplasm] => 2 Chloride [cytosol] + H+ [periplasm]
   Genes: WP_081945015.1 or WP_081945180.1

5. Cuprous Oxidase (Cu+1), EC 1.16.3
   4 Cu+ + 4 H+ + O2 => 4 Cu2+ + 2 H2O  (periplasm)
   Genes: WP_052394720.1

6. Copper transport in via permease (no H+)
   Cu2+ [periplasm] => Cu2+ [cytosol]

7. FMNH2-dependent monooxygenase (methanesulfonate), EC 1.14.14.5
   Reduced FMN + Methanesulfonate + O2 => Formaldehyde + FMN + H+ + H2O + Sulfite  (cytosol)

8. Fe-enterobactin transport via ABC system (periplasm), EC 3.6.3.34
   ATP [cytosol] + H2O [cytosol] + Fe-enterobactin [periplasm] => ADP [cytosol] + Fe-enterobactin [cytosol] + H+ [cytosol] + Phosphate [cytosol]

9. Fe-enterobactin reduction (Fe(III)-unloading)
   FADH2 + 2 Fe-enterobactin => 2 Enterochelin + FAD + 2 Fe2+ + 2 H+  (cytosol)

10. Enterochelin transport (secretion periplasm)
   Enterochelin [periplasm] + H+ [periplasm] => H+ [cytosol] + Enterochelin [extracellular space]
   Genes: WP_043104483.1 or WP_081945184.1

11. Ferroxidase, EC 1.16.3.1
   4 Fe2+ + 4 H+ + O2 => 4 Fe3+ + 2 H2O  (periplasm)
   Genes: WP_052394720.1

12. Magnesium (Mg+2) ABC transporter (ubtake, periplasm), EC 3.6.3.2
   ATP [cytosol] + H2O [cytosol] + Magnesium [periplasm] => ADP [cytosol] + H+ [cytosol] + Magnesium [cytosol] + Phosphate [cytosol]
   Genes: WP_043101254.1 or WP_052394683.1

13. Molybdate transport via ABC system (periplasm), EC 3.6.3.29
   ATP [cytosol] + H2O [cytosol] + Molybdate [periplasm] => ADP [cytosol] + H+ [cytosol] + Molybdate [cytosol] + Phosphate [cytosol]
   Genes: WP_043104296.1 and WP_043104298.1 and WP_043104299.1

14. Sodium transport out via proton antiport (cytoplasm to periplasm)
   Sodium [cytosol] + H+ [periplasm] => H+ [cytosol] + Sodium [periplasm]
   Genes: WP_043099004.1 or WP_052394899.1 or WP_052394981.1

15. Ammonia reversible transport (periplasm)
   Ammonium [periplasm] <=> Ammonium [cytosol]
   Genes: WP_043099979.1 (can also be spontaneous)

16. Nickle (Ni+2) transport out via proton antiport (periplasm)
   Nickel [cytosol] + H+ [periplasm] => H+ [cytosol] + Nickel [periplasm]

17. Nitrate transport in via nitrite antiport (periplasm)
   Nitrite [cytosol] + Nitrate [periplasm] => Nitrate [cytosol] + Nitrite [periplasm]

18. O2 transport via diffusion (periplasm)
   O2 [periplasm] <=> O2 [cytosol]
   Genes: none (spontaneous)

19. Phosphate reversible transport via symport (periplasm)
   H+ [periplasm] + Phosphate [periplasm] <=> H+ [cytosol] + Phosphate [cytosol]
   Genes: WP_043103769.1

20. Phosphate transport via ABC system (uptake, periplasm), EC 3.6.3.27
   ATP [cytosol] + H2O [cytosol] + Phosphate [periplasm] => ADP [cytosol] + H+ [cytosol] + 2 Phosphate [cytosol]
   Genes: WP_043101659.1 and WP_043101661.1 and WP_043101662.1 and WP_081945184.1

21. Salmochelin S4 Fe III transport via ABC system periplasm
   ATP [cytosol] + H2O [cytosol] + Salmochelin-S4-Fe-III [periplasm] => ADP [cytosol] + H+ [cytosol] + Phosphate [cytosol] + Salmochelin-S4-Fe-III [cytosol]

22. Salmochelin S4 Fe III reduction Fe III unloading
   FADH2 + 2 Salmochelin-S4-Fe-III => FAD + 2 Fe2+ + 2 H+ + 2 Salmochelin-S4  (cytosol)

23. Salmochelin S4 transport secretion periplasm
   H+ [periplasm] + Salmochelin-S4 [periplasm] => H+ [cytosol] + Salmochelin-S4 [extracellular space]

24. Sulfate transport via ABC system (periplasm), EC 3.6.3.25
   ATP [cytosol] + H2O [cytosol] + Sulfate [periplasm] => ADP [cytosol] + H+ [cytosol] + Phosphate [cytosol] + Sulfate [cytosol]
   Genes: WP_043104296.1 and WP_043104298.1 and WP_043104299.1

25. Zinc transport in via permease (no H+)
   Zinc [periplasm] => Zinc [cytosol]

26. Potassium transport in via proton symport (periplasm)
   H+ [periplasm] + Potassium [periplasm] => H+ [cytosol] + Potassium [cytosol]
   Genes: WP_052394507.1 or WP_081945206.1

27. Potassium transport out via proton antiport (periplasm)
   Potassium [cytosol] + H+ [periplasm] => H+ [cytosol] + Potassium [periplasm]
   Genes: WP_052394881.1 or WP_081945287.1